Phosphatidylethanolamine biosynthesis in Rhodovulum euryhalinum

Class: Phospholipid metabolism. Proteins placed by automatic annotation (unreviewed entries).

Sub-pathway: phosphatidylethanolamine from CDP-diacylglycerol
Step 2 of 2: phosphatidylserine decarboxylase (EC 4.1.1.65). Genes: psd (EV655_10463, A0A4R2KNI1)
  a 1,2-diacyl-sn-glycero-3-phospho-L-serine + H(+) = a 1,2-diacyl-sn-glycero-3-phosphoethanolamine + CO2 [RHEA:20828]
